Glutathione metabolism in Stenotrophomonas pictorum JCM 9942

Class: Sulfur metabolism. Proteins placed by automatic annotation (unreviewed entries).

Member: gamma-glutamyltransferase (EC 2.3.2.2); glutathione gamma-glutamate hydrolase (EC 3.4.19.13). Genes: ARC78_03775 (A0A0R0AIC5)
  an N-terminal (5-L-glutamyl)-[peptide] + an alpha-amino acid = 5-L-glutamyl amino acid + an N-terminal L-alpha-aminoacyl-[peptide] [RHEA:23904]
  an S-substituted glutathione + H2O = an S-substituted L-cysteinylglycine + L-glutamate [RHEA:59468]
  glutathione + H2O = L-cysteinylglycine + L-glutamate [RHEA:28807]
Member: glutathione gamma-glutamate hydrolase (EC 3.4.19.13); gamma-glutamyltransferase (EC 2.3.2.2). Genes: ARC78_08740 (A0A0R0ADG4)
  glutathione + H2O = L-cysteinylglycine + L-glutamate [RHEA:28807]
  an N-terminal (5-L-glutamyl)-[peptide] + an alpha-amino acid = 5-L-glutamyl amino acid + an N-terminal L-alpha-aminoacyl-[peptide] [RHEA:23904]
  an S-substituted glutathione + H2O = an S-substituted L-cysteinylglycine + L-glutamate [RHEA:59468]
